Organism: Solidesulfovibrio fructosivorans JJ]. Proteins placed by automatic annotation (unreviewed entries).

Member: starch synthase (EC 2.4.1.21). Genes: glgA (DesfrDRAFT_2852, E1JZ03)
  [(1->4)-alpha-D-glucosyl](n) + ADP-alpha-D-glucose = [(1->4)-alpha-D-glucosyl](n+1) + ADP + H(+) [RHEA:18189]
Other members. Genes: glgB (DesfrDRAFT_0381, E1JRY2), glgB (DesfrDRAFT_2851, E1JZ02)

Pathway: glycogen biosynthesis (glycan biosynthesis) in Solidesulfovibrio fructosivorans JJ].
